Organism: Runella slithyformis DSM 19594. Proteins placed by automatic annotation (unreviewed entries).

Member: UDP-glucose 4-epimerase (EC 5.1.3.2). Genes: Runsl_2369 (A0A7U4E628)
  UDP-alpha-D-glucose = UDP-alpha-D-galactose [RHEA:22168]

Pathway: galactose metabolism (carbohydrate metabolism) in Runella slithyformis DSM 19594.
